AGORA2 Paeniclostridium sordellii AM370: Heme synthesis
Organism: Paeniclostridium sordellii AM370
5 reactions and 5 genes.
Reactions are grouped by the subsystem they have in other AGORA2 strains.

1. Coproporphyrinogen Oxidase (O2 Required) (CPPPGO), EC 1.3.3.3
   Coproporphyrinogen III + 2 H+ + O2 → 2 CO2 + 2 H2O + Protoporphyrinogen IX  (cytoplasm)
   Genes: Paeniclostridium_sordellii_AM370__.RAST.CDS.540

2. glutamate-1-semialdehyde aminotransferase (G1SAT), EC 5.4.3.8
   L-Glutamate 1-semialdehyde ⇌ 5-Amino-4-oxopentanoate  (cytoplasm)
   Genes: Paeniclostridium_sordellii_AM370__.RAST.CDS.3174

3. Porphobilinogen Synthase (PPBNGS), EC 4.2.1.24
   2 5-Amino-4-oxopentanoate → 2 H2O + H+ + Porphobilinogen  (cytoplasm)
   Genes: Paeniclostridium_sordellii_AM370__.RAST.CDS.3175

4. Hydroxymethylbilane Synthase (HMBS), EC 2.5.1.61, 4.3.1.8
   H2O + 4 Porphobilinogen → Hydroxymethylbilane + 4 Ammonium  (cytoplasm)
   Genes: Paeniclostridium_sordellii_AM370__.RAST.CDS.3177

5. Uroporphyrinogen-Iii Synthase (UPP3S), EC 4.2.1.75
   Hydroxymethylbilane → H2O + Uroporphyrinogen III  (cytoplasm)
   Genes: Paeniclostridium_sordellii_AM370__.RAST.CDS.3176